UDP-alpha-D-glucuronate biosynthesis in Moraxella macacae 0408225

Class: Nucleotide-sugar biosynthesis. Proteins placed by automatic annotation (unreviewed entries).

Sub-pathway: UDP-alpha-D-glucuronate from UDP-alpha-D-glucose
Step 1 of 1: UDP-glucose 6-dehydrogenase (EC 1.1.1.22). Genes: MOMA_02775 (L2F894)
  UDP-alpha-D-glucose + 2 NAD(+) + H2O = UDP-alpha-D-glucuronate + 2 NADH + 3 H(+) [RHEA:23596]
